Organism: Cucumis sativus
Source: MapMan bin assignment (MapMan store resource 536)

UPS2-Mdm35 phospholipid complex (2):
csav3_1g042730, csav3_6g032120

MapMan bin: Lipid metabolism > glycerolipid metabolism > phosphatidylethanolamine biosynthesis > mitochondrial phosphatidylserine decarboxylation pathway > phosphatidylserine-transfer-dependent route
Identifier: 5.2.4.3.1
Parent bin: Lipid metabolism > glycerolipid metabolism > phosphatidylethanolamine biosynthesis > mitochondrial phosphatidylserine decarboxylation pathway
Child terms with annotated genes: Lipid metabolism > glycerolipid metabolism > phosphatidylethanolamine biosynthesis > mitochondrial phosphatidylserine decarboxylation pathway > phosphatidylserine-transfer-dependent route > UPS2-Mdm35 phospholipid transfer complex (2)
